Peptidoglycan recycling in Neisseria cinerea

Class: Cell wall biogenesis. Proteins placed by automatic annotation (unreviewed entries).

Member: anhydro-N-acetylmuramic acid kinase (EC 2.7.1.170). Genes: anmK (I6G28_08090, A0A7T3BLC5)
  1,6-anhydro-N-acetyl-beta-muramate + ATP + H2O = N-acetyl-D-muramate 6-phosphate + ADP + H(+) [RHEA:24952]
Member: UDP-N-acetylmuramate L-alanyl-gamma-D-glutamyl-meso-2,6-diaminoheptanedioate ligase (EC 6.3.2.45). Genes: mpl (I6G28_04810, A0A7T3BLW7)
  UDP-N-acetyl-alpha-D-muramate + L-alanyl-gamma-D-glutamyl-meso-2,6-diaminopimelate + ATP = UDP-N-acetyl-alpha-D-muramoyl-L-alanyl-gamma-D-glutamyl-meso-2,6-diaminopimelate + ADP + phosphate + H(+) [RHEA:29563]
Other members. Genes: nagZ (I6G28_07685, A0A7T3BQ37)
